O-Antigen nucleotide sugar biosynthesis - Erwinia billingiae
KEGG pathway ebi00541
Organism: Erwinia billingiae (Prokaryotes > Bacteria > Enterobacteria > Erwinia)
Derived from the reference map by orthology, which does not show that the pathway is active here.
Class: Metabolism > Glycan biosynthesis and metabolism

## dTDP-L-Rha biosynthesis, Glc-1P => dTDP-L-Rha (module M00793, complete in this genome)
Step 1: D-Glucose 1-phosphate => dTDP-glucose. dTTP + D-Glucose 1-phosphate <=> Diphosphate + dTDP-glucose (R02328, EC 2.7.7.24). Catalysed by glucose-1-phosphate thymidylyltransferase: rfbA (EbC_29260).
Step 2: dTDP-glucose => dTDP-4-oxo-6-deoxy-D-glucose. dTDP-glucose <=> dTDP-4-oxo-6-deoxy-D-glucose + H2O (R06513, EC 4.2.1.46). Catalysed by dTDP-glucose 4,6-dehydratase: rfbB (EbC_29280).
Step 3: dTDP-4-oxo-6-deoxy-D-glucose <=> dTDP-4-dehydro-beta-L-rhamnose (R06514, EC 5.1.3.13). Catalysed by dTDP-4-dehydrorhamnose 3,5-epimerase: rfbC (EbC_29250).
Step 4: dTDP-4-dehydro-beta-L-rhamnose => dTDP-L-rhamnose. dTDP-L-rhamnose + NADP+ <=> dTDP-4-dehydro-beta-L-rhamnose + NADPH + H+ (R02777, EC 1.1.1.133). Catalysed by dTDP-4-dehydrorhamnose reductase: rfbD (EbC_29270).

## dTDP-D-Fuc4NAc biosynthesis, Glc-1P => dTDP-D-Fuc4NAc (module M01025, complete in this genome)
Step 1: D-Glucose 1-phosphate => dTDP-glucose. Reaction R02328 (rfbA), as in step 1 of module M00793.
Step 2: dTDP-glucose => dTDP-4-oxo-6-deoxy-D-glucose. Reaction R06513 (rfbB), as in step 2 of module M00793.
Step 3: dTDP-4-oxo-6-deoxy-D-glucose => dTDP-4-amino-4,6-dideoxy-D-galactose. dTDP-4-amino-4,6-dideoxy-D-galactose + 2-Oxoglutarate <=> dTDP-4-oxo-6-deoxy-D-glucose + L-Glutamate (R04438, EC 2.6.1.59). Catalysed by dTDP-4-amino-4,6-dideoxygalactose transaminase: rffA (EbC_02010).
Step 4: dTDP-4-amino-4,6-dideoxy-D-galactose => dTDP-4-acetamido-4,6-dideoxy-alpha-D-galactose. Acetyl-CoA + dTDP-4-amino-4,6-dideoxy-D-galactose <=> CoA + dTDP-4-acetamido-4,6-dideoxy-alpha-D-galactose (R10142, EC 2.3.1.210). Catalysed by dTDP-4-amino-4,6-dideoxy-D-galactose acyltransferase: wecD (EbC_02000).

## UDP-ManNAcA biosynthesis, UDP-GlcNAc => UDP-ManNAcA (module M01014, complete in this genome)
Step 1: UDP-N-acetyl-alpha-D-glucosamine <=> UDP-N-acetyl-D-mannosamine (R00420, EC 5.1.3.14). Catalysed by UDP-N-acetylglucosamine 2-epimerase (non-hydrolysing): wecB (EbC_01980).
Step 2: UDP-N-acetyl-D-mannosamine => UDP-N-acetyl-D-mannosaminouronate. UDP-N-acetyl-D-mannosamine + 2 NAD+ + H2O <=> UDP-N-acetyl-D-mannosaminouronate + 2 NADH + 2 H+ (R03317, EC 1.1.1.336). Catalysed by UDP-N-acetyl-D-mannosaminuronic acid dehydrogenase: EbC_01990.

## Further reactions
- UDP-glucose => UDP-glucuronate. UDP-glucose + H2O + 2 NAD+ <=> UDP-glucuronate + 2 NADH + 2 H+ (R00286, EC 1.1.1.22). Catalysed by UDPglucose 6-dehydrogenase: ugd (EbC_24050).
- D-Glucose 1-phosphate <=> UDP-glucose. UTP + D-Glucose 1-phosphate <=> Diphosphate + UDP-glucose (R00289, EC 2.7.7.9). Catalysed by UTP--glucose-1-phosphate uridylyltransferase: galF (EbC_29300), galU (EbC_24060).
- N-Acetyl-alpha-D-glucosamine 1-phosphate => UDP-N-acetyl-alpha-D-glucosamine. UTP + N-Acetyl-alpha-D-glucosamine 1-phosphate <=> Diphosphate + UDP-N-acetyl-alpha-D-glucosamine (R00416, EC 2.7.7.23). Catalysed by bifunctional UDP-N-acetylglucosamine pyrophosphorylase / glucosamine-1-phosphate N-acetyltransferase: glmU (EbC_45850).

## Other genes on the map
- galE (EbC_29290): UDP-glucose 4-epimerase [K01784; EC 5.1.3.2]
- wbnF (EbC_24040): UDP-sugar epimerase [K08679; EC 5.1.3.6]
- manA (EbC_19730): Mannose-6-phosphate isomerase [K01809; EC 5.3.1.8]

## Modules complete in this genome
- CMP-KDO biosynthesis, ribulose-5P => CMP-KDO (M00063)
- ADP-LDmanHep biosynthesis, sedoheptulose-7P => ADP-LDmanHep (M00064)
- Und-P-alpha-L-Ara4N biosynthesis, UDP-Glc => UDP-L-Ara4FN => Und-P-alpha-L-Ara4N (M00761)
- dTDP-L-Rha biosynthesis, Glc-1P => dTDP-L-Rha (M00793)
- UDP-ManNAcA biosynthesis, UDP-GlcNAc => UDP-ManNAcA (M01014)
- dTDP-D-Fuc4NAc biosynthesis, Glc-1P => dTDP-D-Fuc4NAc (M01025)
